Cysteine biosynthesis in Xanthobacter dioxanivorans YN2

Genome GCF_016807805.1 (Alphaproteobacteria); 7 of 8 orthologous groups present.

- CysN, Sulfate adenylyltransferase large subunit (COG2895; EC 2.7.7.4): EZH22_RS14775 (WP_203191343.1, 631 aa)
- CysC, Adenylylsulfate kinase (COG0529; EC 2.7.1.25): EZH22_RS14775 (WP_203191343.1, 631 aa)
- CysH, Phosphoadenylyl sulfate (PAPS) reductase (COG0175; EC 1.8.4.8): EZH22_RS14780 (WP_231710967.1, 302 aa), EZH22_RS16415 (WP_203191617.1, 236 aa), EZH22_RS30825 (WP_203196990.1, 366 aa)
- CysJ, Sulfite reductase alpha subunit (flavoprotein) (COG0369; EC 1.8.1.2): EZH22_RS10165 (WP_203195514.1, 730 aa), EZH22_RS27005 (WP_203193432.1, 541 aa)
- CysI, Sulfite reductase beta subunit (hemoprotein) (COG0155; EC 1.8.1.2): EZH22_RS16425 (WP_203191619.1, 551 aa), EZH22_RS26200 (WP_203193301.1, 433 aa)
- CysE, Serine acetyltransferase (COG1045; EC 2.3.1.30): EZH22_RS01700 (WP_231711255.1, 370 aa), EZH22_RS17395 (WP_231711020.1, 294 aa)
- CysK, Cysteine synthase (COG0031; EC 2.5.1.47): EZH22_RS02290 (WP_203194191.1, 364 aa), EZH22_RS04290 (WP_203194531.1, 328 aa), EZH22_RS12295 (WP_203195889.1, 499 aa), EZH22_RS23180 (WP_203192763.1, 342 aa)
Not found in this genome: MET3 (COG2046)
